CDP-diacylglycerol biosynthesis in Candidatus Gullanella endobia

Class: Phospholipid metabolism. Proteins placed by automatic annotation (unreviewed entries).

Sub-pathway: CDP-diacylglycerol from sn-glycerol 3-phosphate
Step 1 of 3: glycerol-3-phosphate 1-O-acyltransferase (EC 2.3.1.15). Genes: plsB (FVIR_GE00446, A0A143WR63)
  sn-glycerol 3-phosphate + an acyl-CoA = a 1-acyl-sn-glycero-3-phosphate + CoA [RHEA:15325]
Step 2 of 3: 1-acylglycerol-3-phosphate O-acyltransferase (EC 2.3.1.51). Genes: plsC (FVIR_GE00426, A0A143WR42)
  a 1-acyl-sn-glycero-3-phosphate + an acyl-CoA = a 1,2-diacyl-sn-glycero-3-phosphate + CoA [RHEA:19709]
Step 3 of 3: phosphatidate cytidylyltransferase (EC 2.7.7.41). Genes: cdsA (FVIR_GE00064, A0A143WQG6)
  a 1,2-diacyl-sn-glycero-3-phosphate + CTP + H(+) = a CDP-1,2-diacyl-sn-glycerol + diphosphate [RHEA:16229]
